Ovarian infertility
Mus musculus pathway, WikiPathways WP34
This pathway was inferred from Homo sapiens pathway WP34.gpml (WP34_r137488) with a 97.0% conversion rate.
Classified as: oocyte; infertility; granulosa cell; urogenital disease pathway

Ovarian bottleneck genes associated with infertility.
A valuable approach to the study of infertility is the comparison of mutations of individual human and mouse genes associated with infertility phenotypes. The individual gene pages in the OKdb (Ovarian Kaleidoscope Database: http://ovary.stanford.edu) contain information on associated fertility phenotypes sorted by ovarian and nonovarian defects and by subfertility or infertility. If one searches for null mutations (under mutation type) causing infertility (infertile - ovarian defect, under female fertility status) in mice (under species), 44 gene entries are found. The expression of these infertility genes in the oocyte and granulosa cells together with their cellular localization is presented in Ovarian Infertility gene map. The theca cell genes are not presented because most publications emphasize granulosa cell studies.

Proteins on this pathway have targeted assays available via the CPTAC Assay Portal

How the pathway is wired:
- Akt1 stimulates Tsc2
- Tsc2 binds Tsc2:Tsc1 complex
- Tsc2:Tsc1 complex stimulates Mtor
- Mtor stimulates S6K
- Smad3 leads to (Egr1, Esr2, Tbp, Cebpb, Nrip1, Vdr, Nr5a1, Pgr, Ncor1)
- Gdf9 leads to Gdf9
- Inha leads to Inha
- Fmr1 is converted to Fmr1 (catalysed by Mtor)
- Fmr1 is converted to Fmr1 (catalysed by Tsc2)

Also drawn, without a connecting line: (Zp3, Zp2); (Lhcgr, Fshr, Prlr); (Mlh1, Msh5, Figla, Atm, Dmc1); (Cdk4, Cdkn1b, Ccnd2); Syne2; Bmpr1b; Cyp19a1; Rad51; Dazl; Gja4; Ptger2; Smpd1; Creb1

Members (39): Mlh1, Zp3, Cdk4, Lhcgr, Egr1, Msh5, Cyp19a1, Fshr, Gdf9, Esr2, Tbp, Figla, Dazl, Cebpb, Rad51, Smpd1, Bmpr1b, Atm, Prlr, Creb1, Smad3, Tsc2, Gja4, Nrip1, Vdr, Cdkn1b, Syne2, Mtor, Dmc1, Inha, Ccnd2, Fmr1, Zp2, Nr5a1, Pgr, Ptger2, Ncor1, Akt1, Tsc1

Diagram labels: Granulosa cell; Cytoplasm; Oocyte; Nucleus; Ooplasm
Literature for components:
- Rad51: PMID 34786213
- Creb1: PMID 32403258
- Tsc2: PMID 34501340
- S6K: PMID 34501340
- Mtor: PMID 34501340
- Fmr1: PMID 34501340
- Akt1: PMID 30992313
- Tsc1: PMID 34501340
References:
- Rehnitz J et al. (2021) FMR1 and AKT/mTOR Signaling in Human Granulosa Cells: Functional Interaction and Impact on Ovarian Response DOI: 10.3390/jcm10173892. PMID 34501340
- Elzaiat M et al. (2019) High-throughput Exploration of the Network Dependent on AKT1 in Mouse Ovarian Granulosa Cells doi: 10.1074/mcp.RA119. PMID 30992313
- Li D et al. (2021) lncRNA DDGC participates in premature ovarian insufficiency through regulating RAD51 and WT1 DOI: 10.1016/j.omtn.2021.10.015. PMID 34786213
- Lin PH et al. (2020) Combining Bioinformatics and Experiments to Identify CREB1 as a Key Regulator in Senescent Granulosa Cells DOI: 10.3390/diagnostics10050295. PMID 32403258